Organism: Thermoplasma acidophilum DSM 1728, genome GCF_000195915.1 (Thermoplasmatota); 4 of 11 orthologous groups of one pathway present.

- Gdh, Glucose 1-dehydrogenase (COG1063; EC 1.1.1.47): TA_RS03850 (WP_010901164.1, 250 aa), TA_RS04630 (WP_010901307.1, 361 aa)
- Gnl, Gluconolactonase (COG3386; EC 3.1.1.17): TA_RS03345 (WP_010901070.1, 282 aa)
- Gad, Gluconate dehydratase (COG4948; EC 4.2.1.39): TA_RS00440 (WP_010900513.1, 398 aa), TA_RS01280 (WP_010900678.1, 361 aa), TA_RS03865 (WP_010901167.1, 371 aa), TA_RS03885 (WP_048161771.1, 385 aa), TA_RS07210 (WP_052295736.1, 370 aa)
- GckA, Glycerate 2-kinase (COG2379; EC 2.7.1.165): TA_RS02365 (WP_010900880.1, 419 aa)
Not found in this genome: Gld (COG2303), GntK (COG3265), GntF (COG1070), CutA (COG1529), CutB (COG1319), CutC (COG2080), GarK (COG1929)

Pathway or system: Non-phosphorylated Entner-Doudoroff pathway.
